A KEGG organism pathway
Organism: Xiamenia xianingshaonis (Prokaryotes > Bacteria > Actinomycetota > Xiamenia)
Projected from a reference pathway through KEGG orthologs, so not all of it need apply to this organism.

[Reactions]
* L-Aspartate => 4-Phospho-L-aspartate. ATP + L-Aspartate <=> ADP + 4-Phospho-L-aspartate (R00480, EC 2.7.2.4). Catalysed by aspartate kinase: J7S26_06315.
* Pyruvate + L-Aspartate 4-semialdehyde => (2S,4S)-4-Hydroxy-2,3,4,5-tetrahydrodipicolinate. L-Aspartate 4-semialdehyde + Pyruvate <=> (2S,4S)-4-Hydroxy-2,3,4,5-tetrahydrodipicolinate + H2O (R10147, EC 4.3.3.7). Catalysed by 4-hydroxy-tetrahydrodipicolinate synthase: dapA (J7S26_03935), J7S26_05700.
* (2S,4S)-4-Hydroxy-2,3,4,5-tetrahydrodipicolinate => 2,3,4,5-Tetrahydrodipicolinate. 2,3,4,5-Tetrahydrodipicolinate + NAD+ + H2O <=> (2S,4S)-4-Hydroxy-2,3,4,5-tetrahydrodipicolinate + NADH + H+ (R04198, EC 1.17.1.8). Catalysed by 4-hydroxy-tetrahydrodipicolinate reductase: J7S26_03930.
* (2S,4S)-4-Hydroxy-2,3,4,5-tetrahydrodipicolinate => 2,3,4,5-Tetrahydrodipicolinate. 2,3,4,5-Tetrahydrodipicolinate + NADP+ + H2O <=> (2S,4S)-4-Hydroxy-2,3,4,5-tetrahydrodipicolinate + NADPH + H+ (R04199, EC 1.17.1.8). Catalysed by 4-hydroxy-tetrahydrodipicolinate reductase: J7S26_03930.

[Other genes on the map]
* J7S26_06300: aspartate-semialdehyde dehydrogenase [K00133; EC 1.2.1.11]

Name of this pathway: Monobactam biosynthesis - Xiamenia xianingshaonis
KEGG pathway ebz00261
Class: Metabolism > Biosynthesis of other secondary metabolites
